DTTP biosynthesis in Postia placenta MAD-698-R-SB12

Class: Pyrimidine metabolism. Proteins placed by automatic annotation (unreviewed entries).

Member: thymidylate synthase (EC 2.1.1.45). Genes: POSPLADRAFT_1065340 (A0A1X6NBD2)
  dUMP + (6R)-5,10-methylene-5,6,7,8-tetrahydrofolate = 7,8-dihydrofolate + dTMP [RHEA:12104]
